Organism: Cucumis sativus L.
Source: MapMan bin assignment (PLAZA 5.0)

Light-dependent (1):
CsaV3_4G033870

Light-dependent chaperone (2):
CsaV3_1G003070, CsaV3_4G005790

MapMan bin: Coenzyme metabolism > chlorophyll metabolism > chlorophyll biosynthesis > protochlorophyllide oxidoreductase (POR) activities
Identifier: 7.13.1.4
Parent bin: Coenzyme metabolism > chlorophyll metabolism > chlorophyll biosynthesis
Child terms with annotated genes: Coenzyme metabolism > chlorophyll metabolism > chlorophyll biosynthesis > protochlorophyllide oxidoreductase (POR) activities > light-dependent POR (1); Coenzyme metabolism > chlorophyll metabolism > chlorophyll biosynthesis > protochlorophyllide oxidoreductase (POR) activities > light-dependent POR chaperone (CPP1) (2)
